Tetrahydrofolate biosynthesis in Tessaracoccus lapidicaptus

Class: Cofactor biosynthesis. Proteins placed by automatic annotation (unreviewed entries).

Sub-pathway: 2-amino-4-hydroxy-6-hydroxymethyl-7,8-dihydropteridine diphosphate from 7,8-dihydroneopterin triphosphate
Step 3 of 4: dihydroneopterin aldolase (EC 4.1.2.25). Genes: BCR15_13295 (A0A1C0ARA7)
  7,8-dihydroneopterin = 6-hydroxymethyl-7,8-dihydropterin + glycolaldehyde [RHEA:10540]
Step 4 of 4: 2-amino-4-hydroxy-6-hydroxymethyldihydropteridine diphosphokinase (EC 2.7.6.3). Genes: BCR15_13300 (A0A1C0AQU4)
  6-hydroxymethyl-7,8-dihydropterin + ATP = (7,8-dihydropterin-6-yl)methyl diphosphate + AMP + H(+) [RHEA:11412]

Sub-pathway: 5,6,7,8-tetrahydrofolate from 7,8-dihydrofolate
Step 1 of 1: dihydrofolate reductase (EC 1.5.1.3). Genes: BCR15_01425 (A0A1C0AQA3)
  (6S)-5,6,7,8-tetrahydrofolate + NADP(+) = 7,8-dihydrofolate + NADPH + H(+) [RHEA:15009]
